A KEGG organism pathway
Organism: Caldilinea aerophila (Prokaryotes > Bacteria > Chloroflexota > Caldilinea)
The steps and any description are KEGG's general ones. This genome's genes are matched to them by orthology.

Reaction sequence 1:
1. alpha-D-Glucose => alpha-D-Glucose 6-phosphate. ATP + alpha-D-Glucose <=> ADP + alpha-D-Glucose 6-phosphate (R01786, EC 2.7.1.2). Catalysed by glucokinase: glk (CLDAP_04910); glucokinase: CLDAP_35960, CLDAP_29740. Alternatively: Polyphosphate + alpha-D-Glucose <=> Polyphosphate + alpha-D-Glucose 6-phosphate (R02189, EC 2.7.1.63). Catalysed by polyphosphate glucokinase: ppgK (CLDAP_20280).
2. alpha-D-Glucose 6-phosphate <=> D-Glucose 1-phosphate. D-Glucose 1-phosphate <=> alpha-D-Glucose 6-phosphate (R00959, EC 5.4.2.2). Catalysed by phosphoglucomutase: pgm (CLDAP_00370).
3. D-Glucose 1-phosphate <=> UDP-glucose. UTP + D-Glucose 1-phosphate <=> Diphosphate + UDP-glucose (R00289, EC 2.7.7.9). Catalysed by UTP--glucose-1-phosphate uridylyltransferase: ugp (CLDAP_27530), CLDAP_34490.

Reaction sequence 2:
1. D-Fructose 6-phosphate <=> D-Mannose 6-phosphate. D-Mannose 6-phosphate <=> D-Fructose 6-phosphate (R00772, EC 5.3.1.8). Catalysed by mannose-6-phosphate isomerase: CLDAP_30300, pmi (CLDAP_34270).
2. D-Mannose 6-phosphate <=> D-Mannose 1-phosphate (R01818, EC 5.4.2.8). Catalysed by mannose-1-phosphate guanylyltransferase / phosphomannomutase: CLDAP_03450.
3. D-Mannose 1-phosphate <=> GDP-mannose. GTP + D-Mannose 1-phosphate <=> Diphosphate + GDP-mannose (R00885, EC 2.7.7.13). Catalysed by mannose-1-phosphate guanylyltransferase: CLDAP_36350; mannose-1-phosphate guanylyltransferase: CLDAP_39640; mannose-1-phosphate guanylyltransferase / phosphomannomutase: CLDAP_03450.
4. GDP-mannose => GDP-4-dehydro-6-deoxy-D-mannose. GDP-mannose <=> GDP-4-dehydro-6-deoxy-D-mannose + H2O (R00888, EC 4.2.1.47). Catalysed by GDPmannose 4,6-dehydratase: gmd (CLDAP_05850).
5. GDP-4-dehydro-6-deoxy-D-mannose => GDP-4-amino-4,6-dideoxy-alpha-D-mannose. GDP-4-amino-4,6-dideoxy-alpha-D-mannose + 2-Oxoglutarate <=> GDP-4-dehydro-6-deoxy-D-mannose + L-Glutamate (R10460, EC 2.6.1.102). Catalysed by perosamine synthetase: CLDAP_21470, CLDAP_10910.

Reaction sequence 3:
1. alpha-D-Galactose => alpha-D-Galactose 1-phosphate. ATP + alpha-D-Galactose <=> ADP + alpha-D-Galactose 1-phosphate (R01092, EC 2.7.1.6). Catalysed by galactokinase: galK (CLDAP_14480).
2. alpha-D-Galactose 1-phosphate <=> UDP-alpha-D-galactose. UDP-glucose + alpha-D-Galactose 1-phosphate <=> D-Glucose 1-phosphate + UDP-alpha-D-galactose (R00955, EC 2.7.7.12). Catalysed by UDPglucose--hexose-1-phosphate uridylyltransferase: galT (CLDAP_28980).

Reaction sequence 4 (genes listed for only part of it):
1. D-Fructose 6-phosphate => D-Glucosamine 6-phosphate. L-Glutamine + D-Fructose 6-phosphate <=> L-Glutamate + D-Glucosamine 6-phosphate (R00768, EC 2.6.1.16). Catalysed by glutamine---fructose-6-phosphate transaminase (isomerizing): CLDAP_23110, glmS (CLDAP_14390), CLDAP_35980.
2. D-Glucosamine 6-phosphate <=> alpha-D-Glucosamine 1-phosphate. Reaction R02060. No gene is listed for this step.
3. alpha-D-Glucosamine 1-phosphate => N-Acetyl-alpha-D-glucosamine 1-phosphate. Acetyl-CoA + alpha-D-Glucosamine 1-phosphate <=> CoA + N-Acetyl-alpha-D-glucosamine 1-phosphate (R05332, EC 2.3.1.157). Catalysed by bifunctional UDP-N-acetylglucosamine pyrophosphorylase / glucosamine-1-phosphate N-acetyltransferase: glmU (CLDAP_13210).
4. N-Acetyl-alpha-D-glucosamine 1-phosphate => UDP-N-acetyl-alpha-D-glucosamine. UTP + N-Acetyl-alpha-D-glucosamine 1-phosphate <=> Diphosphate + UDP-N-acetyl-alpha-D-glucosamine (R00416, EC 2.7.7.23). Catalysed by bifunctional UDP-N-acetylglucosamine pyrophosphorylase / glucosamine-1-phosphate N-acetyltransferase: glmU.
5. UDP-N-acetyl-alpha-D-glucosamine => UDP-N-acetyl-3-(1-carboxyvinyl)-D-glucosamine. Phosphoenolpyruvate + UDP-N-acetyl-alpha-D-glucosamine <=> UDP-N-acetyl-3-(1-carboxyvinyl)-D-glucosamine + Orthophosphate (R00660, EC 2.5.1.7). Catalysed by UDP-N-acetylglucosamine 1-carboxyvinyltransferase: murA (CLDAP_01710).
6. UDP-N-acetyl-3-(1-carboxyvinyl)-D-glucosamine => UDP-N-acetylmuramate. UDP-N-acetylmuramate + NAD+ <=> UDP-N-acetyl-3-(1-carboxyvinyl)-D-glucosamine + NADH + H+ (R03191, EC 1.3.1.98). Catalysed by UDP-N-acetylmuramate dehydrogenase: murB (CLDAP_38060). Alternatively: UDP-N-acetylmuramate + NADP+ <=> UDP-N-acetyl-3-(1-carboxyvinyl)-D-glucosamine + NADPH + H+ (R03192, EC 1.3.1.98). Catalysed by UDP-N-acetylmuramate dehydrogenase: murB.

Further reactions:
- 1,6-Anhydro-N-acetyl-beta-muramate => N-Acetylmuramic acid 6-phosphate. ATP + 1,6-Anhydro-N-acetyl-beta-muramate + H2O <=> ADP + N-Acetylmuramic acid 6-phosphate (R12755, EC 2.7.1.170). Catalysed by anhydro-N-acetylmuramic acid kinase: anmK (CLDAP_32020).
- UDP-glucose => UDP-glucuronate. UDP-glucose + H2O + 2 NAD+ <=> UDP-glucuronate + 2 NADH + 2 H+ (R00286, EC 1.1.1.22). Catalysed by UDPglucose 6-dehydrogenase: CLDAP_35420.
- UDP-glucose <=> UDP-alpha-D-galactose (R00291, EC 5.1.3.2). Catalysed by UDP-glucose 4-epimerase: CLDAP_39770, CLDAP_15290, CLDAP_20300, galE (CLDAP_06140), CLDAP_39230.
- N-Acetyl-D-mannosamine 6-phosphate <=> N-Acetyl-D-glucosamine 6-phosphate. N-Acetyl-D-glucosamine 6-phosphate <=> N-Acetyl-D-mannosamine 6-phosphate (R02087, EC 5.1.3.9). Catalysed by N-acylglucosamine-6-phosphate 2-epimerase: nanE (CLDAP_03080).
- N-Acetyl-D-glucosamine 6-phosphate => D-Glucosamine 6-phosphate. N-Acetyl-D-glucosamine 6-phosphate + H2O <=> D-Glucosamine 6-phosphate + Acetate (R02059, EC 3.5.1.25). Catalysed by N-acetylglucosamine-6-phosphate deacetylase: nagA (CLDAP_35970).
- Chitobiose => N-Acetyl-D-glucosamine. Chitobiose + H2O <=> 2 N-Acetyl-D-glucosamine (R00022, EC 3.2.1.52). Catalysed by beta-N-acetylhexosaminidase: CLDAP_25120, CLDAP_07080; hexosaminidase: CLDAP_07510, CLDAP_29330.
- N-Acetylmuramic acid 6-phosphate <=> N-Acetyl-D-glucosamine 6-phosphate. (R)-Lactate + N-Acetyl-D-glucosamine 6-phosphate <=> N-Acetylmuramic acid 6-phosphate + H2O (R08555, EC 4.2.1.126). Catalysed by N-acetylmuramic acid 6-phosphate etherase: murQ (CLDAP_22080).
- alpha-D-Glucose 6-phosphate <=> beta-D-Fructose 6-phosphate (R02740, EC 5.3.1.9). Catalysed by glucose-6-phosphate isomerase: pgi (CLDAP_37960); glucose-6-phosphate isomerase, archaeal: pgiA (CLDAP_40650), pgiA (CLDAP_30310).
- alpha-D-Glucose 6-phosphate <=> D-Fructose 6-phosphate (R13199, EC 5.3.1.9). Catalysed by glucose-6-phosphate isomerase: pgi; glucose-6-phosphate isomerase, archaeal: pgiA.
- D-Glucose 1-phosphate <=> ADP-glucose. ATP + D-Glucose 1-phosphate <=> Diphosphate + ADP-glucose (R00948, EC 2.7.7.27). Catalysed by glucose-1-phosphate adenylyltransferase: glgC (CLDAP_15240), glgC (CLDAP_15250).
- D-Glucose 1-phosphate <=> CDP-glucose. CTP + D-Glucose 1-phosphate <=> Diphosphate + CDP-glucose (R00956, EC 2.7.7.33). Catalysed by glucose-1-phosphate cytidylyltransferase: ddhA (CLDAP_10500).
- UDP-glucose => UDP-6-sulfoquinovose. UDP-glucose + Sulfite <=> UDP-6-sulfoquinovose + H2O (R05775, EC 3.13.1.1). Catalysed by UDP-sulfoquinovose synthase: CLDAP_14360.
- Arabinan => L-Arabinose. Arabinan + H2O <=> Arabinan + L-Arabinose (R01762, EC 3.2.1.55). Catalysed by alpha-L-arabinofuranosidase: abfA (CLDAP_36460), abfA (CLDAP_36510).
- D-Fructose => D-Fructose 6-phosphate. ATP + D-Fructose <=> ADP + D-Fructose 6-phosphate (R00760, EC 2.7.1.4). Catalysed by fructokinase: CLDAP_28970.

Other genes on the map:
- CLDAP_37380: putative UDP-glucose/GDP-mannose dehydrogenase [K13015; EC 1.1.1.136]
- CLDAP_40370: putative acetyltransferase [K13018; EC 2.3.1.201]
- CLDAP_36230: putative sugar acetyltransferase [K13018; EC 2.3.1.201]
- CLDAP_36180: putative UDP-N-acetylglucosamine 2-epimerase [K13019; EC 5.1.3.23]
- CLDAP_16990: putative GDP-6-deoxy-D-lyxo-4-hexulose reductase [K15856; EC 1.1.1.281]
- rfbG (CLDAP_10490): CDP-glucose 4,6-dehydratase [K01709; EC 4.2.1.45]
- CLDAP_10480: putative aminotransferase [K12452; EC 1.17.1.1]
- CLDAP_10470: putative 3,6-dideoxyhexose synthase [K12453; EC 1.1.1.342]
- CLDAP_10430: NAD-dependent epimerase/dehydratase family protein [K12454; EC 5.1.3.10]
- galE (CLDAP_10460): UDP-glucose 4-epimerase [K12454; EC 5.1.3.10]

This pathway is Amino sugar and nucleotide sugar metabolism - Caldilinea aerophila.
KEGG pathway cap00520
Class: Metabolism > Glycan biosynthesis and metabolism

Modules complete in this genome:
- UDP-Glc biosynthesis, Glc => UDP-Glc (M00549)
- UDP-Gal biosynthesis, Gal => UDP-Gal (M00554)
- GDP-D-Rha4N biosynthesis, Fru-6P => GDP-D-Rha4N (M01006)
- GDP-Man biosynthesis, Fru-6P => GDP-Man (M01000)
